Oxidative phosphorylation - Nosocomiicoccus ampullae
KEGG pathway namp00190
Organism: Nosocomiicoccus ampullae (Prokaryotes > Bacteria > Bacilli > Nosocomiicoccus)
The steps and any description are KEGG's general ones. This genome's genes are matched to them by orthology.
Class: Metabolism > Energy metabolism

Reactions:
* Succinate + Quinone => Fumarate + Hydroquinone. Quinone + Succinate <=> Hydroquinone + Fumarate (R02164, EC 1.3.5.1). Catalysed by succinate dehydrogenase flavoprotein subunit: sdhA (KPF49_04710); succinate dehydrogenase iron-sulfur subunit: sdhB (KPF49_04705); succinate dehydrogenase cytochrome b subunit: KPF49_04715.

Other genes on the map:
* KPF49_01720: NAD(P)/FAD-dependent oxidoreductase [K03885; EC 1.6.5.9]
* KPF49_04225: ubiquinol-cytochrome c reductase iron-sulfur subunit [K03886; EC 7.1.1.8]
* KPF49_04230: cytochrome b6 [K03887; EC 7.1.1.8]
* KPF49_04235: c-type cytochrome [K03888; EC 7.1.1.8]
* cyoE (KPF49_02340): heme o synthase [K02257; EC 2.5.1.141]
* KPF49_02360: cytochrome C oxidase subunit IV family protein [K02277; EC 7.1.1.9]
* KPF49_02355: cytochrome (ubi)quinol oxidase subunit III [K02276; EC 7.1.1.9]
* KPF49_02350: cytochrome c oxidase subunit I [K02274; EC 7.1.1.9]
* KPF49_03405: b(o/a)3-type cytochrome-c oxidase subunit 1 [K02274; EC 7.1.1.9]
* coxB (KPF49_02345): cytochrome c oxidase subunit II [K02275; EC 7.1.1.9]
* KPF49_03410: cytochrome B5 [K02275; EC 7.1.1.9]
* KPF49_02335: heme A synthase [K02259; EC 1.17.99.9]
* KPF49_02225: cytochrome ubiquinol oxidase subunit I [K00425; EC 7.1.1.7]
* KPF49_02230: cytochrome d ubiquinol oxidase subunit II [K00426; EC 7.1.1.7]
* atpA (KPF49_06605): F0F1 ATP synthase subunit alpha [K02111; EC 7.1.2.2, 7.2.2.1]
* atpD (KPF49_06595): F0F1 ATP synthase subunit beta [K02112; EC 7.1.2.2, 7.2.2.1]
* atpG (KPF49_06600): ATP synthase F1 subunit gamma [K02115]
* atpH (KPF49_06610): ATP synthase F1 subunit delta [K02113]
* KPF49_06590: F0F1 ATP synthase subunit epsilon [K02114]
* atpB (KPF49_06625): F0F1 ATP synthase subunit A [K02108]
* KPF49_06615: F0F1 ATP synthase subunit B [K02109]
* atpE (KPF49_06620): F0F1 ATP synthase subunit C [K02110]
* KPF49_06130: manganese-dependent inorganic pyrophosphatase [K15986; EC 3.6.1.1]

Modules complete in this genome:
* Cytochrome bc1 complex respiratory unit (M00151)
* Cytochrome c oxidase, prokaryotes (M00155)
* F-type ATPase, prokaryotes and chloroplasts (M00157)
